Transport in Parvimonas sp. KA00067 (metagenomic species pangenome msp_1245)
Subsystem of Gut microbiome atlas model msp_1245, a genome-scale metabolic model of Parvimonas sp. KA00067 (metagenomic species pangenome msp_1245). It holds 145 reactions.
The model file names no subsystems; reactions are grouped by the subsystem or pathway that their identifiers have in BiGG, VMH, KEGG or MetaCyc, so a group may be only a fragment of its pathway.

1. t_Cl
   Cl- [boundary] <=> Cl- [cytosol]

2. t_Sulfate
   Sulfate [boundary] <=> Sulfate [cytosol]

3. t_Cu2+
   Cu2+ [boundary] <=> Cu2+ [cytosol]

4. t_Mg
   Mg [boundary] <=> Mg [cytosol]

5. t_Ca2+
   Ca2+ [boundary] <=> Ca2+ [cytosol]

6. t_NH3
   NH3 [boundary] <=> NH3 [cytosol]

7. t_H2O
   H2O [boundary] <=> H2O [cytosol]

8. t_Biomass
   Biomass [boundary] <=> Biomass [cytosol]

9. t_Butyrate
   Butyrate [boundary] <=> Butyrate [cytosol]

10. t_D-Lactate
   D-Lactate [boundary] <=> D-Lactate [cytosol]

11. t_Ethanol
   Ethanol [boundary] <=> Ethanol [cytosol]

12. t_Formate
   Formate [boundary] <=> Formate [cytosol]

13. t_Nitrite
   Nitrite [boundary] <=> Nitrite [cytosol]

14. t_Phosphate
   Phosphate [boundary] <=> Phosphate [cytosol]

15. t_Propionate
   Propionate [boundary] <=> Propionate [cytosol]

16. t_O2
   O2 [boundary] <=> O2 [cytosol]

17. t_D-Glucose
   D-Glucose [boundary] <=> D-Glucose [cytosol]

18. t_CO2
   CO2 [boundary] <=> CO2 [cytosol]

19. t_Acetate
   Acetate [boundary] <=> Acetate [cytosol]

20. t_Succinate
   Succinate [boundary] <=> Succinate [cytosol]

21. t_H2S
   H2S [boundary] <=> H2S [cytosol]

22. t_Fe2
   Fe2+ [boundary] <=> Fe2+ [cytosol]

23. t_fe3
   fe3 [boundary] <=> fe3 [cytosol]

24. t_Acetaldehyde
   Acetaldehyde [boundary] <=> Acetaldehyde [cytosol]

25. t_Adenosine
   Adenosine [boundary] <=> Adenosine [cytosol]

26. t_AMP
   AMP [boundary] <=> AMP [cytosol]

27. t_Choline
   Choline [boundary] <=> Choline [cytosol]

28. t_Cytidine
   Cytidine [boundary] <=> Cytidine [cytosol]

29. t_Cytosine
   Cytosine [boundary] <=> Cytosine [cytosol]

30. t_DAlanine
   D-Alanine [boundary] <=> D-Alanine [cytosol]

31. t_Deoxyadenosine
   Deoxyadenosine [boundary] <=> Deoxyadenosine [cytosol]

32. t_Deoxycytidine
   Deoxycytidine [boundary] <=> Deoxycytidine [cytosol]

33. t_Deoxyguanosine
   Deoxyguanosine [boundary] <=> Deoxyguanosine [cytosol]

34. t_Deoxyinosine
   Deoxyinosine [boundary] <=> Deoxyinosine [cytosol]

35. t_Deoxyuridine
   Deoxyuridine [boundary] <=> Deoxyuridine [cytosol]

36. t_DRibose
   D-Ribose [boundary] <=> D-Ribose [cytosol]

37. t_DSerine
   D-Serine [boundary] <=> D-Serine [cytosol]

38. t_Glycerol
   Glycerol [boundary] <=> Glycerol [cytosol]

39. t_GSH
   GSH [boundary] <=> GSH [cytosol]

40. t_Guanine
   Guanine [boundary] <=> Guanine [cytosol]

41. t_H2S2O3
   H2S2O3 [boundary] <=> H2S2O3 [cytosol]

42. t_Heme
   Heme [boundary] <=> Heme [cytosol]

43. t_Homocysteine
   Homocysteine [boundary] <=> Homocysteine [cytosol]

44. t_HYXN
   HYXN [boundary] <=> HYXN [cytosol]

45. t_Inosine
   Inosine [boundary] <=> Inosine [cytosol]

46. t_LACT
   LACT [boundary] <=> LACT [cytosol]

47. t_LAlanine
   L-Alanine [boundary] <=> L-Alanine [cytosol]

48. t_LArabinose
   L-Arabinose [boundary] <=> L-Arabinose [cytosol]

49. t_LArginine
   L-Arginine [boundary] <=> L-Arginine [cytosol]

50. t_LAsparagine
   L-Asparagine [boundary] <=> L-Asparagine [cytosol]

51. t_LAspartate
   L-Aspartate [boundary] <=> L-Aspartate [cytosol]

52. t_LCysteine
   L-Cysteine [boundary] <=> L-Cysteine [cytosol]

53. t_LGlutamate
   L-Glutamate [boundary] <=> L-Glutamate [cytosol]

54. t_LGlutamine
   L-Glutamine [boundary] <=> L-Glutamine [cytosol]

55. t_LHistidine
   L-Histidine [boundary] <=> L-Histidine [cytosol]

56. t_LInositol
   L-Inositol [boundary] <=> L-Inositol [cytosol]

57. t_LIsoleucine
   L-Isoleucine [boundary] <=> L-Isoleucine [cytosol]

58. t_LLeucine
   L-Leucine [boundary] <=> L-Leucine [cytosol]

59. t_LLysine
   L-Lysine [boundary] <=> L-Lysine [cytosol]

60. t_LMethionine
   L-Methionine [boundary] <=> L-Methionine [cytosol]

61. t_LPhenylalanine
   L-Phenylalanine [boundary] <=> L-Phenylalanine [cytosol]

62. t_LThreonine
   L-Threonine [boundary] <=> L-Threonine [cytosol]

63. t_LTryptophan
   L-Tryptophan [boundary] <=> L-Tryptophan [cytosol]

64. t_LTyrosine
   L-Tyrosine [boundary] <=> L-Tyrosine [cytosol]

65. t_LValine
   L-Valine [boundary] <=> L-Valine [cytosol]

66. t_Maltose
   Maltose [boundary] <=> Maltose [cytosol]

67. t_Niacin
   Niacin [boundary] <=> Niacin [cytosol]

68. t_Ornithine
   Ornithine [boundary] <=> Ornithine [cytosol]

69. t_PPi
   PPi [boundary] <=> PPi [cytosol]

70. t_Pyridoxol
   Pyridoxol [boundary] <=> Pyridoxol [cytosol]

71. t_XAN
   XAN [boundary] <=> XAN [cytosol]

72. t_5Deoxyadenosine
   5'-Deoxyadenosine [boundary] <=> 5'-Deoxyadenosine [cytosol]

73. t_Acetoacetate
   Acetoacetate [boundary] <=> Acetoacetate [cytosol]

74. t_BET
   BET [boundary] <=> BET [cytosol]

75. t_Calomide
   Calomide [boundary] <=> Calomide [cytosol]

76. t_Cbl
   Cbl [boundary] <=> Cbl [cytosol]

77. t_Citrate
   Citrate [boundary] <=> Citrate [cytosol]

78. t_CysGly
   Cys-Gly [boundary] <=> Cys-Gly [cytosol]

79. t_Dulcose
   Dulcose [boundary] <=> Dulcose [cytosol]

80. t_Glycine
   Glycine [boundary] <=> Glycine [cytosol]

81. t_LProline
   L-Proline [boundary] <=> L-Proline [cytosol]

82. t_NAcetylDglucosamine
   N-Acetyl-D-glucosamine [boundary] <=> N-Acetyl-D-glucosamine [cytosol]

83. t_PM
   PM [boundary] <=> PM [cytosol]

84. t_Putrescine
   Putrescine [boundary] <=> Putrescine [cytosol]

85. t_Pyridoxal
   Pyridoxal [boundary] <=> Pyridoxal [cytosol]

86. t_Riboflavin
   Riboflavin [boundary] <=> Riboflavin [cytosol]

87. t_Sorbitol
   Sorbitol [boundary] <=> Sorbitol [cytosol]

88. t_Spermidine
   Spermidine [boundary] <=> Spermidine [cytosol]

89. t_Sucrose
   Sucrose [boundary] <=> Sucrose [cytosol]

90. t_Taurine
   Taurine [boundary] <=> Taurine [cytosol]

91. t_Thiamin
   Thiamin [boundary] <=> Thiamin [cytosol]

92. t_Thymidine
   Thymidine [boundary] <=> Thymidine [cytosol]

93. t_Uracil
   Uracil [boundary] <=> Uracil [cytosol]

94. t_Uridine
   Uridine [boundary] <=> Uridine [cytosol]

95. t_Mn2+
   Mn2+ [boundary] <=> Mn2+ [cytosol]

96. t_Formaldehyde
   Formaldehyde [boundary] <=> Formaldehyde [cytosol]

97. t_Fumarate
   Fumarate [boundary] <=> Fumarate [cytosol]

98. t_Oxidized glutathione
   Oxidized glutathione [boundary] <=> Oxidized glutathione [cytosol]

99. t_Adenine
   Adenine [boundary] <=> Adenine [cytosol]

100. t_Nicotinamide
   Nicotinamide [boundary] <=> Nicotinamide [cytosol]

101. t_4-Hydroxybenzoate
   4-Hydroxybenzoate [boundary] <=> 4-Hydroxybenzoate [cytosol]

102. t_Co2+
   Co2+ [boundary] <=> Co2+ [cytosol]

103. t_D-Glutamate
   D-Glutamate [boundary] <=> D-Glutamate [cytosol]

104. t_Chorismate
   Chorismate [boundary] <=> Chorismate [cytosol]

105. t_Folate
   Folate [boundary] <=> Folate [cytosol]

106. t_Siroheme
   Siroheme [boundary] <=> Siroheme [cytosol]

107. t_Menaquinone 7
   Menaquinone 7 [boundary] <=> Menaquinone 7 [cytosol]

108. NADH dehydrogenase (menaquinone-7 & 4 protons), EC 1.6.5.3
   NADH [cytosol] + 5 H+ [cytosol] + Menaquinone 7 [cytosol] => NAD [cytosol] + mql7 [cytosol] + 4 H+ [extracellularC]

109. NADH dehydrogenase (Menaquinone 7 & 2 protons)
   NADH [cytosol] + 3 H+ [cytosol] + Menaquinone 7 [cytosol] => NAD [cytosol] + mql7 [cytosol] + 2 H+ [extracellularC]

110. t_2-Demethylmenaquinone 8
   2-Demethylmenaquinone 8 [boundary] <=> 2-Demethylmenaquinone 8 [cytosol]

111. NADH dehydrogenase (demethylmenaquinone-8 & 3 protons) (periplasm), EC 1.6.5.3
   NADH [cytosol] + 2-Demethylmenaquinone 8 [cytosol] + H+ [extracellularC] => NAD [cytosol] + 2-Demethylmenaquinol 8 [cytosol]

112. NADH dehydrogenase (demethylmenaquinone-8 & 2.8 protons), EC 1.6.5.3
   NADH [cytosol] + 3.8 H+ [cytosol] + 2-Demethylmenaquinone 8 [cytosol] => NAD [cytosol] + 2-Demethylmenaquinol 8 [cytosol] + 2.8 H+ [extracellularC]

113. t_Menaquinone 8
   Menaquinone 8 [boundary] <=> Menaquinone 8 [cytosol]

114. NADH dehydrogenase (menaquinone-8 & 3 protons) (periplasm), EC 1.6.5.3
   NADH [cytosol] + 4 H+ [cytosol] + Menaquinone 8 [cytosol] => NAD [cytosol] + Menaquinol 8 [cytosol] + 3 H+ [extracellularC]

115. NADH dehydrogenase (menaquinone-8 & 2 protons), EC 1.6.5.3
   NADH [cytosol] + 3 H+ [cytosol] + Menaquinone 8 [cytosol] => NAD [cytosol] + Menaquinol 8 [cytosol] + 2 H+ [extracellularC]

116. t_Ubiquinone-8
   Ubiquinone-8 [boundary] <=> Ubiquinone-8 [cytosol]

117. t_2-Oxobutyrate
   2-Oxobutyrate [boundary] <=> 2-Oxobutyrate [cytosol]

118. t_3MOP
   3MOP [boundary] <=> 3MOP [cytosol]

119. t_ABEE
   ABEE [boundary] <=> ABEE [cytosol]

120. t_Glycerol-3-phosphate
   Glycerol-3-phosphate [boundary] <=> Glycerol-3-phosphate [cytosol]

121. t_H+
   H+ [boundary] <=> H+ [cytosol]

122. t_indol
   indol [boundary] <=> indol [cytosol]

123. t_Nicotinamide ribonucleotide
   Nicotinamide ribonucleotide [boundary] <=> Nicotinamide ribonucleotide [cytosol]

124. t_PAN
   PAN [boundary] <=> PAN [cytosol]

125. t_Pyridoxal phosphate
   Pyridoxal phosphate [boundary] <=> Pyridoxal phosphate [cytosol]

126. t_Zn2+
   Zn2+ [boundary] <=> Zn2+ [cytosol]

127. t_1,2-Diacyl-sn-glycerol dioctadecanoyl
   1,2-Diacyl-sn-glycerol dioctadecanoyl [boundary] <=> 1,2-Diacyl-sn-glycerol dioctadecanoyl [cytosol]

128. t_meso-2,6-Diaminopimelate
   meso-2,6-Diaminopimelate [boundary] <=> meso-2,6-Diaminopimelate [cytosol]

129. t_L-Serine
   L-Serine [boundary] <=> L-Serine [cytosol]

130. t_D-Fructose
   D-Fructose [boundary] <=> D-Fructose [cytosol]

131. t_D-Mannose
   D-Mannose [boundary] <=> D-Mannose [cytosol]

132. t_Oxalate
   Oxalate [boundary] <=> Oxalate [cytosol]

133. t_beta D-Galactose
   beta D-Galactose [boundary] <=> beta D-Galactose [cytosol]

134. t_L-Fucose
   L-Fucose [boundary] <=> L-Fucose [cytosol]

135. t_Arabinan
   Arabinan [boundary] <=> Arabinan [cytosol]

136. t_Melibiose
   Melibiose [boundary] <=> Melibiose [cytosol]

137. t_Raffinose_Melitose
   Melitose [boundary] <=> Melitose [cytosol]

138. t_Isovaleric_acid
   Isovaleric acid [boundary] <=> Isovaleric acid [cytosol]

139. t_H2O2
   H2O2 [boundary] <=> H2O2 [cytosol]

140. NADH dehydrogenase (ubiquinone-8 & 3 protons) (periplasm), EC 1.6.5.3
   NADH [cytosol] + 4 H+ [cytosol] + Ubiquinone-8 [cytosol] => NAD [cytosol] + Ubiquinol-8 [cytosol] + 3 H+ [extracellularC]

141. NADH:ubiquinone oxidoreductase, EC 1.6.5.3, 1.6.99.3
   QH2 [cytosol] => Q [cytosol] + 2 H+ [extracellularC]

142. NADH dehydrogenase (ubiquinone-8 & 4 protons), EC 1.6.5.3
   NADH [cytosol] + 5 H+ [cytosol] + Ubiquinone-8 [cytosol] => NAD [cytosol] + Ubiquinol-8 [cytosol] + 4 H+ [extracellularC]

143. NADH dehydrogenase (methylmenaquinone-7 & 4 protons), EC 1.6.5.3
   NADH [cytosol] + 5 H+ [cytosol] + methylmenaquinone 7 [cytosol] => NAD [cytosol] + methymenaquinol 7 [cytosol] + 4 H+ [extracellularC]

144. NADH dehydrogenase (ubiquinone-8 & 3.5 protons), EC 1.6.5.3
   NADH [cytosol] + 4.5 H+ [cytosol] + Ubiquinone-8 [cytosol] => NAD [cytosol] + Ubiquinol-8 [cytosol] + 3.5 H+ [extracellularC]

145. t_Sulfite
   Sulfite [boundary] <=> Sulfite [cytosol]